Receptor: dag1
Organism: Xenopus tropicalis

Ligands in cell-cell communication lists:
1. agrn: listed by ConnectomeDB2025; inferred from the human pair; PMID 28581497
2. hspg2: listed by ConnectomeDB2025; inferred from the human pair; PMID 25646087
3. lama1: listed by ConnectomeDB2025; inferred from the human pair; PMID 10207021, 16709410
4. lama2: listed by ConnectomeDB2025; inferred from the human pair; PMID 16709410, 27526028
5. lama4: listed by ConnectomeDB2025; inferred from the human pair; PMID 10934193, 16709410
6. lama5: listed by ConnectomeDB2025; inferred from the human pair; PMID 14701821, 16709410
7. lamb1: listed by ConnectomeDB2025; inferred from the human pair; PMID 16709410, 7925941
8. lamb2: listed by ConnectomeDB2025; inferred from the human pair; PMID 16709410, 7925941
9. lamc1 (Laminin subunit gamma-1): listed by ConnectomeDB2025; inferred from the human pair; PMID 16709410
10. nrxn1: listed by ConnectomeDB2025; inferred from the human pair; PMID 11470830
11. nrxn2: listed by ConnectomeDB2025; inferred from the human pair; PMID 11470830
12. nrxn3: listed by ConnectomeDB2025; inferred from the human pair; PMID 11470830